One subsystem of EMBL GEMs Akkermansia glycaniphila, a genome-scale metabolic model of Akkermansia glycaniphila: 27 reactions and 17 genes.
The model file names no subsystems; reactions are grouped by the subsystem or pathway that their identifiers have in BiGG, VMH, KEGG or MetaCyc, so a group may be only a fragment of its pathway.

reaction | equation | compartment | EC | gene rule | PMID
Chloride transport out via proton antiport (2:1) (periplasm) | H+ [cytosol] + 2 Chloride [periplasm] => 2 Chloride [cytosol] + H+ [periplasm] | several | - | WP_067774948.1 | -
Copper transport in via permease (no H+) | Cu2+ [periplasm] => Cu2+ [cytosol] | several | - | WP_067777772.1 | -
Fe-enterobactin transport via ABC system (periplasm) | ATP [cytosol] + H2O [cytosol] + Fe-enterobactin [periplasm] => ADP [cytosol] + Fe-enterobactin [cytosol] + H+ [cytosol] + Phosphate [cytosol] | several | 3.6.3.34 | - | -
Fe-enterobactin reduction (Fe(III)-unloading) | 2 Fe-enterobactin + Reduced FMN => 2 Enterochelin + 2 Fe2+ + FMN + 2 H+ | cytosol | - | - | -
Iron (Fe+2) transport out via proton antiport (periplasm) | Fe2+ [cytosol] + H+ [periplasm] => H+ [cytosol] + Fe2+ [periplasm] | several | - | WP_067772752.1 | -
Iron (II) transport via ABC system (periplasm) | ATP [cytosol] + H2O [cytosol] + Fe2+ [periplasm] => ADP [cytosol] + Fe2+ [cytosol] + H+ [cytosol] + Phosphate [cytosol] | several | - | WP_067777745.1 | -
Iron (+2) transport in via permease (no H+) | Fe2+ [periplasm] => Fe2+ [cytosol] | several | - | WP_067777772.1 | -
Enterochelin transport (secretion periplasm) | Enterochelin [periplasm] + H+ [periplasm] => H+ [cytosol] + Enterochelin [extracellular space] | several | - | WP_067773918.1 | -
Potassium transport out via proton antiport (periplasm) | Potassium [cytosol] + H+ [periplasm] => H+ [cytosol] + Potassium [periplasm] | several | - | WP_067776762.1 | -
Magnesium (+2) transport in via diffusion | Magnesium [periplasm] => Magnesium [cytosol] | several | - | WP_067774589.1 | -
Magnesium (Mg+2) ABC transporter (ubtake, periplasm) | ATP [cytosol] + H2O [cytosol] + Magnesium [periplasm] => ADP [cytosol] + H+ [cytosol] + Magnesium [cytosol] + Phosphate [cytosol] | several | 3.6.3.2 | WP_067773722.1 | -
Sodium transport out via proton antiport (cytoplasm to periplasm) | Sodium [cytosol] + H+ [periplasm] => H+ [cytosol] + Sodium [periplasm] | several | - | WP_067775568.1 | -
Ammonia reversible transport (periplasm) | Ammonium [periplasm] <=> Ammonium [cytosol] | several | - | none (spontaneous) | -
Phosphate transport via ABC system (uptake, periplasm) | ATP [cytosol] + H2O [cytosol] + Phosphate [periplasm] => ADP [cytosol] + H+ [cytosol] + 2 Phosphate [cytosol] | several | 3.6.3.27 | WP_067773918.1 and WP_067773921.1 and WP_067773923.1 and WP_067773939.1 | -
Sulfate transport in via proton symport (periplasm to cytoplasm) | H+ [periplasm] + Sulfate [periplasm] => H+ [cytosol] + Sulfate [cytosol] | several | - | WP_067777702.1 | -
Cadmium (Cd+2) transport out via proton antiport (periplasm) | Cadmium [cytosol] + H+ [periplasm] => H+ [cytosol] + Cadmium [periplasm] | several | - | WP_067772752.1 | -
Cadmium (+2) transport in via permease (no H+) | Cadmium [periplasm] => Cadmium [cytosol] | several | - | WP_067777772.1 | -
Cobalt (Co+2) transport out via proton antiport (periplasm) | Co2+ [cytosol] + H+ [periplasm] => H+ [cytosol] + Co2+ [periplasm] | several | - | WP_067772752.1 | -
Cobalt transport in via permease (no H+) | Co2+ [periplasm] => Co2+ [cytosol] | several | - | WP_067774589.1 or WP_067777772.1 | -
Manganese (Mn+2) transport out via proton antiport (periplasm) | Mn2+ [cytosol] + H+ [periplasm] => H+ [cytosol] + Mn2+ [periplasm] | several | - | WP_067772752.1 | -
Manganese transport in via permease (no H+) | Mn2+ [periplasm] => Mn2+ [cytosol] | several | - | WP_067777772.1 | -
Nickle (Ni+2) transport out via proton antiport (periplasm) | Nickel [cytosol] + H+ [periplasm] => H+ [cytosol] + Nickel [periplasm] | several | - | WP_067772752.1 | -
Nickel (+2) transport in via permease (no H+) | Nickel [periplasm] => Nickel [cytosol] | several | - | WP_067774589.1 | -
Nickel transport via ABC system (uptake, periplasm) | ATP [cytosol] + H2O [cytosol] + Nickel [periplasm] => ADP [cytosol] + H+ [cytosol] + Nickel [cytosol] + Phosphate [cytosol] | several | 3.6.3.24 | WP_067774112.1 and WP_067774114.1 and WP_083076562.1 | -
Zinc (Zn+2) ABC transporter, efflux (periplasm) | ATP [cytosol] + H2O [cytosol] + Zinc [cytosol] => ADP [cytosol] + H+ [cytosol] + Phosphate [cytosol] + Zinc [periplasm] | several | 3.6.3.5 | WP_083076517.1 | -
Zinc transport in via permease (no H+) | Zinc [periplasm] => Zinc [cytosol] | several | - | WP_067777772.1 | -
Zinc (Zn+2) transport out via proton antiport (periplasm) | Zinc [cytosol] + H+ [periplasm] => H+ [cytosol] + Zinc [periplasm] | several | - | WP_067772752.1 | -

Subsystem: Inorganic Ion Transport and Metabolism